Pathway: Vancomycin resistance - Gordonia bronchialis
KEGG pathway gbr01502
Organism: Gordonia bronchialis (Prokaryotes > Bacteria > Actinomycetota > Gordonia)
Projected from a reference pathway through KEGG orthologs, so not all of it need apply to this organism.
Class: Human Diseases > Drug resistance: antimicrobial

Vancomycin (VCM) is a glycopeptide antibiotic agent that inhibits the synthesis of peptidolgycan in the production of bacterial cell walls. It is active in most Gram-positive bacteria and acts by binding to the D-Ala-D-Ala C-terminus of pentapeptide, thus blocking the addition of subunits to the peptidoglycan backbone. The resistance to VCM was first described among enterococci in the late 1980s in Europe. Subsequently, vancomycin-resistant enteococci (VRE) have been observed in many countries. The genes encoding resistance are carried on plasmids that can tranfer themselves from cell to cell and on tranponsons that can jump from plamids to the chromosome. Up to now, at least six resistance operon types are characterized, namely VanA, VanB, VanC, VanD, VanE and VanG. The VanA and VanB operons are detected on plasmids or in the chromosome, whereas the rest are found in the chromosome. In addition, Streptomyces, which is non-pathogenic, non-glycopeptide-producing actinomycete, also shows high-level resistance to VCM. In Streptomyces, novel genes (vanK and vanJ) are characterized with no counterparts found in the resistance clusters of pathogenic bacteria. The expression of vancomycin resistance pathway is induced by the VanS-VanR two component system, and D-Ala-D-Lac or D-Ala-D-Ser dipsipeptides are formed in place of D-Ala-D-Ala dipeptide. Thus, VCM cannot bind to pentadepsipeptide[D-Lac] or pentadepsipeptide[D-Ser]. The D-Ala-D-Lac variation shows high levels of resistance to VCM, especially in VanA type, wheras the D-Ala-D-Ser variation shows low levels of resistance. The modified pepidoglycan can interact with cross-linking enzymes (PBPs), thus cell wall is successfully formed.

Genes:
- Gbro_0051: peptidase M15D vanX D-ala-D-ala dipeptidase [K08641; EC 3.4.13.22]
- Gbro_0407: D-alanine/D-alanine ligase [K01921; EC 6.3.2.4]
- Gbro_1711: alanine racemase [K01775; EC 5.1.1.1]
- Gbro_0408: UDP-N-acetylmuramoylalanyl-D-glutamyl-2,6-diamin opimelate/D-alanyl-D-alanylligase [K01929; EC 6.3.2.10]
- Gbro_3020: phospho-N-acetylmuramoyl-pentapeptide-transferas e [K01000; EC 2.7.8.13]
- Gbro_3017: UDP-N-acetylglucosamine--N-acetylmuramyl-(pentapeptide) pyrophosphoryl-undecaprenol N-acetylglucosamine transferase [K02563; EC 2.4.1.227]
- Gbro_2514: peptidase M15B and M15C DD-carboxypeptidase VanY/endolysin [K07260; EC 3.4.17.14]
